# Amino acid metabolism > biosynthesis > aspartate family > aspartate-derived amino acids > methionine > salvage pathway > acireductone dioxygenase (ARD)

Organism: Chlamydomonas reinhardtii
Source: MapMan bin assignment (PLAZA 5.0)

Genes assigned to this bin (1):
- CHLRE_12g542850v5 (uncharacterized protein)

Identifier: 4.1.2.2.6.4.5
Parent bin: Amino acid metabolism > biosynthesis > aspartate family > aspartate-derived amino acids > methionine > salvage pathway
